Organism: Rhodosalinus halophilus. Proteins placed by automatic annotation (unreviewed entries).

Member: molybdopterin synthase (EC 2.8.1.12). Genes: DRV85_04710 (A0A365UBN4)
  2 [molybdopterin-synthase sulfur-carrier protein]-C-terminal-Gly-aminoethanethioate + cyclic pyranopterin phosphate + H2O = molybdopterin + 2 [molybdopterin-synthase sulfur-carrier protein]-C-terminal Gly-Gly + 2 H(+) [RHEA:26333]
Member: molybdopterin molybdotransferase (EC 2.10.1.1). Genes: DRV85_10025 (A0A365U9R9)
  adenylyl-molybdopterin + molybdate = Mo-molybdopterin + AMP + H(+) [RHEA:35047]
Member: GTP 3',8-cyclase (EC 4.1.99.22). Genes: moaA (DRV85_02805, A0A365UCH2)
  GTP + AH2 + S-adenosyl-L-methionine = (8S)-3',8-cyclo-7,8-dihydroguanosine 5'-triphosphate + 5'-deoxyadenosine + L-methionine + A + H(+) [RHEA:49576]
Member: cyclic pyranopterin monophosphate synthase (EC 4.6.1.17). Genes: moaC (DRV85_10030, A0A365U8B5)
  (8S)-3',8-cyclo-7,8-dihydroguanosine 5'-triphosphate = cyclic pyranopterin phosphate + diphosphate [RHEA:49580]
Other members. Genes: DRV85_16320 (A0A365U561), moaB (DRV85_08280, A0A365UA29)

Pathway: molybdopterin biosynthesis (cofactor biosynthesis) in Rhodosalinus halophilus.
